Carbohydrate-active enzymes of one genome, by CAZy family (locus or protein name [GenBank protein]).
Glycoside Hydrolases (GH) in 35 proteins; GlycosylTransferases (GT) in 36 proteins; Polysaccharide Lyases (PL) in 1 proteins; Carbohydrate Esterases (CE) in 2 proteins; Carbohydrate-Binding Modules (CBM) in 10 proteins

GH1 (1): ULE26_10470 [WQN29715.1]
GH3 (2): ULE26_12565 (NagZ) [WQN26089.1]; ULE26_11400 (BglX) [WQN25871.1]
GH5 (2): ULE26_17305 [WQN26967.1]; ULE26_18585 [WQN27205.1]
GH13 (8): ULE26_06985 [WQN29051.1]; ULE26_14860 (TreS) [WQN26512.1]; ULE26_14855 [WQN26511.1]; ULE26_06990 [WQN29052.1]; ULE26_14925 [WQN26525.1]; ULE26_00500 [WQN27807.1]; ULE26_00540 [WQN27815.1]; ULE26_04545 (TreS) [WQN28581.1]
GH13+CBM20 (1): ULE26_00550 (MtA) [WQN27817.1]
GH23 (5): ULE26_15995 [WQN26719.1]; ULE26_10935 [WQN25790.1]; ULE26_17270 [WQN26960.1]; ULE26_05305 [WQN28726.1]; ULE26_20025 (MltF) [WQN27480.1]
GH23+CBM50+CBM50+CBM50 (1): ULE26_14390 [WQN26424.1]
GH37 (1): ULE26_02700 (TreF) [WQN29778.1]
GH39 (1): ULE26_12930 [WQN26160.1]
GH73 (1): ULE26_18845 (FlgJ) [WQN27254.1]
GH77 (1): ULE26_14930 (MalQ) [WQN26526.1]
GH103 (2): ULE26_02015 (MltB) [WQN28095.1]; ULE26_01980 [WQN28088.1]
GH104 (1): ULE26_12880 [WQN26150.1]
GH186 (1): ULE26_11405 [WQN29828.1]
GHnc (3): ULE26_22620 (fragment) [WQN30368.1]; ULE26_11930 (MltG) [WQN25970.1]; ULE26_02010 [WQN28094.1]
GT1 (1): ULE26_02450 [WQN28180.1]
GT2 (7): ULE26_21810 (fragment) [WQN30206.1]; ULE26_12900 [WQN26154.1]; ULE26_17330 [WQN26972.1]; ULE26_05900 (BcsA) [WQN28838.1]; ULE26_11410 (MdoH) [WQN29829.1]; ULE26_12960 [WQN26166.1]; ULE26_04610 [WQN28593.1]
GT4 (11): ULE26_17385 [WQN29878.1]; ULE26_12940 [WQN26162.1]; ULE26_18515 [WQN27195.1]; ULE26_02280 [WQN28147.1]; ULE26_02265 [WQN28144.1]; ULE26_02315 [WQN28154.1]; ULE26_12915 [WQN26157.1]; ULE26_17425 [WQN26990.1]; ULE26_17380 [WQN26982.1]; ULE26_10460 [WQN29713.1]; ULE26_12925 [WQN26159.1]
GT5 (1): ULE26_14940 (GlgA) [WQN26528.1]
GT9 (2): ULE26_02320 (WaaC) [WQN28155.1]; ULE26_02325 (WaaF) [WQN28156.1]
GT19 (1): ULE26_18265 (LpxB) [WQN27147.1]
GT20 (1): ULE26_20790 (OtsA) [WQN27618.1]
GT26 (1): ULE26_17335 [WQN26973.1]
GT28 (1): ULE26_09330 (MurG) [WQN29497.1]
GT30 (1): ULE26_02210 (WaaA) [WQN28133.1]
GT35 (2): ULE26_16435 (GlgP) [WQN26804.1]; ULE26_06125 [WQN28883.1]
GT51 (3): ULE26_03180 (MtgA) [WQN28322.1]; ULE26_07310 [WQN29115.1]; ULE26_20950 (MrcB) [WQN27643.1]
GT104 (1): ULE26_17480 (EarP) [WQN27001.1]
GT119 (2): ULE26_09325 (FtsW) [WQN29496.1]; ULE26_02020 (RodA) [WQN28096.1]
GT121 (1): ULE26_02255 [WQN28142.1]
PLnc (1): ULE26_17390 (fragment) [WQN26983.1]
CE4 (1): ULE26_20110 (PuuE) [WQN27495.1]
CE11 (1): ULE26_09360 (LpxC) [WQN29503.1]
CBM41+CBM48+GH13 (1): ULE26_10095 (PulA) [WQN29641.1]
CBM48+GH13 (3): ULE26_14915 (GlgX) [WQN26523.1]; ULE26_14935 (TreZ) [WQN26527.1]; ULE26_14865 (GlgB) [WQN26513.1]
CBM50 (3): ULE26_18155 [WQN29883.1]; ULE26_04480 [WQN28569.1]; ULE26_01485 [WQN29772.1]

The entry described above is Stutzerimonas stutzeri CSW02.